Organism: Glycine max. Proteins placed by automatic annotation (unreviewed entries).

Member: long-chain-fatty-acid--CoA ligase (EC 6.2.1.3). Genes: LOC100814965 (I1JAD1), LOC100807687 (I1JQU3), LOC100811306 (I1K699), LOC100795926 (I1KKP6), LOC100790536 (I1L7M8), LOC100785229 (I1LE62), LOC100806645 (I1LJJ1), LOC100790068 (I1LQ81), LOC100818394 (I1NBE7), LOC100779735 (I1ND18), LOC100301904 (I1NGC4), LOC100816578 (K7K5V4), LOC100807875 (K7LMK6)
  a long-chain fatty acid + ATP + CoA = a long-chain fatty acyl-CoA + AMP + diphosphate [RHEA:15421]
Other members. Genes: SACPD-C (A1YNA0), SAD1 (B8XJY3), SAD2 (B8XJY4), LOC100795628 (I1N0R4), LOC100793638 (K7LA33), SACPD-B (K7S7Y8), A0A024BSQ0, A0A024BT07, A0A024BTE8, A0A024BTV6, A0A024BTW3, A0A024BU05, GLYMA_13G038700 (A0A0R0GQ01), A0A1Y0B6D8, A0A1Y0B6E0, A0A1Y0B6E1, A0A1Y0B6E2, SACPD (A0A1Y9TL58), ACPD (A0A2K7LPH1)

Pathway: fatty acid metabolism (lipid metabolism) in Glycine max.
